FoF1-type ATP synthase in Streptomyces griseus sub griseus NBRC 13350

Genome GCF_000010605.1 (Actinomycetota); 8 of 12 orthologous groups present.

- AtpA, FoF1-type ATP synthase, alpha subunit (COG0056; EC 7.1.2.2): SGR_RS10640 (WP_012379019.1, 523 aa)
  ATP + H2O + 4 H(+)(in) = ADP + phosphate + 5 H(+)(out)
- AtpD, FoF1-type ATP synthase, beta subunit (COG0055; EC 7.1.2.2): SGR_RS10630 (WP_003966249.1, 480 aa)
  ATP + H2O + 4 H(+)(in) = ADP + phosphate + 5 H(+)(out)
- AtpG, FoF1-type ATP synthase, gamma subunit (COG0224; EC 7.1.2.2): SGR_RS10635 (WP_012379018.1, 305 aa)
  ATP + H2O + 4 H(+)(in) = ADP + phosphate + 5 H(+)(out)
- AtpH, FoF1-type ATP synthase, delta subunit (COG0712; EC 7.1.2.2): SGR_RS10645 (WP_003966252.1, 271 aa)
  ATP + H2O + 4 H(+)(in) = ADP + phosphate + 5 H(+)(out)
- AtpC, FoF1-type ATP synthase, epsilon subunit (COG0355; EC 7.1.2.2): SGR_RS10625 (WP_003966248.1, 124 aa)
  ATP + H2O + 4 H(+)(in) = ADP + phosphate + 5 H(+)(out)
- AtpB, FoF1-type ATP synthase, membrane subunit a (COG0356; EC 7.1.2.2): SGR_RS10660 (WP_003966255.1, 275 aa)
  ATP + H2O + 4 H(+)(in) = ADP + phosphate + 5 H(+)(out)
- AtpF, FoF1-type ATP synthase, membrane subunit b or b' (COG0711; EC 7.1.2.2): SGR_RS10650 (WP_003966253.1, 178 aa)
  ATP + H2O + 4 H(+)(in) = ADP + phosphate + 5 H(+)(out)
- AtpE, FoF1-type ATP synthase, membrane subunit c/Archaeal/vacuolar-type H+-ATPase, subunit K (COG0636; EC 7.1.2.2): SGR_RS10655 (WP_003966254.1, 78 aa)
  ATP + H2O + 4 H(+)(in) = ADP + phosphate + 5 H(+)(out)
Not found in this genome: AtpI (COG3312), AtpZ (COG5336), Atp1 (COG5756), AtpR (COG5757)
